Fatty acid biosynthesis - Oceaniradius stylonematis
KEGG pathway ost00061
Organism: Oceaniradius stylonematis (Prokaryotes > Bacteria > Alphaproteobacteria > Oceaniradius)
Projected from a reference pathway through KEGG orthologs, so not all of it need apply to this organism.
Class: Metabolism > Lipid metabolism

Fatty acid biosynthesis, elongation (module M00083, complete in this genome):
Step 1: Acetyl-[acyl-carrier protein] + Malonyl-[acyl-carrier protein] => Acetoacetyl-[acp]. Acetyl-[acyl-carrier protein] + Malonyl-[acyl-carrier protein] <=> Acetoacetyl-[acp] + CO2 + Acyl-carrier protein (R04355, EC 2.3.1.179, 2.3.1.41). Catalysed by 3-oxoacyl-[acyl-carrier-protein] synthase I: fabB (ABWH87_02235); 3-oxoacyl-[acyl-carrier-protein] synthase II: fabF (ABWH87_05150), ABWH87_11370, ABWH87_11375.
Step 2: Acetoacetyl-[acp] <=> (3R)-3-Hydroxybutanoyl-[acyl-carrier protein]. (3R)-3-Hydroxybutanoyl-[acyl-carrier protein] + NADP+ <=> Acetoacetyl-[acp] + NADPH + H+ (R04533, EC 1.1.1.100). Catalysed by 3-oxoacyl-[acyl-carrier protein] reductase: ABWH87_00610, ABWH87_02800, fabG (ABWH87_05140), ABWH87_09470.
Step 3: (3R)-3-Hydroxybutanoyl-[acyl-carrier protein] <=> But-2-enoyl-[acyl-carrier protein]. (3R)-3-Hydroxybutanoyl-[acyl-carrier protein] <=> But-2-enoyl-[acyl-carrier protein] + H2O (R04428, EC 4.2.1.59). Catalysed by 3-hydroxyacyl-[acyl-carrier protein] dehydratase / trans-2-decenoyl-[acyl-carrier protein] isomerase: fabA (ABWH87_02240); 3-hydroxyacyl-[acyl-carrier-protein] dehydratase: fabZ (ABWH87_08530).
Step 4: But-2-enoyl-[acyl-carrier protein] <=> Butyryl-[acp]. Butyryl-[acp] + NAD+ <=> But-2-enoyl-[acyl-carrier protein] + NADH + H+ (R04429, EC 1.3.1.9). Catalysed by enoyl-[acyl-carrier protein] reductase I: fabI (ABWH87_02230), fabI (ABWH87_03565). Alternatively: Butyryl-[acp] + NADP+ <=> But-2-enoyl-[acyl-carrier protein] + NADPH + H+ (R04430, EC 1.3.1.10). Catalysed by enoyl-[acyl-carrier protein] reductase I: fabI.
Step 5: Butyryl-[acp] + Malonyl-[acyl-carrier protein] => 3-Oxohexanoyl-[acp]. Butyryl-[acp] + Malonyl-[acyl-carrier protein] <=> 3-Oxohexanoyl-[acp] + CO2 + Acyl-carrier protein (R04952, EC 2.3.1.179, 2.3.1.41). Catalysed by 3-oxoacyl-[acyl-carrier-protein] synthase I: fabB; 3-oxoacyl-[acyl-carrier-protein] synthase II: fabF, ABWH87_11370, ABWH87_11375.
Step 6: 3-Oxohexanoyl-[acp] <=> (3R)-3-Hydroxyhexanoyl-[acyl-carrier protein]. (3R)-3-Hydroxyhexanoyl-[acyl-carrier protein] + NADP+ <=> 3-Oxohexanoyl-[acp] + NADPH + H+ (R04953, EC 1.1.1.100). Catalysed by 3-oxoacyl-[acyl-carrier protein] reductase: ABWH87_00610, ABWH87_02800, fabG, ABWH87_09470.
Step 7: (3R)-3-Hydroxyhexanoyl-[acyl-carrier protein] <=> trans-Hex-2-enoyl-[acp]. (3R)-3-Hydroxyhexanoyl-[acyl-carrier protein] <=> trans-Hex-2-enoyl-[acp] + H2O (R04954, EC 4.2.1.59). Catalysed by 3-hydroxyacyl-[acyl-carrier protein] dehydratase / trans-2-decenoyl-[acyl-carrier protein] isomerase: fabA; 3-hydroxyacyl-[acyl-carrier-protein] dehydratase: fabZ.
Step 8: trans-Hex-2-enoyl-[acp] <=> Hexanoyl-[acp]. Hexanoyl-[acp] + NAD+ <=> trans-Hex-2-enoyl-[acp] + NADH + H+ (R04955, EC 1.3.1.9). Catalysed by enoyl-[acyl-carrier protein] reductase I: fabI. Alternatively: Hexanoyl-[acp] + NADP+ <=> trans-Hex-2-enoyl-[acp] + NADPH + H+ (R04956, EC 1.3.1.10). Catalysed by enoyl-[acyl-carrier protein] reductase I: fabI.
Step 9: Hexanoyl-[acp] + Malonyl-[acyl-carrier protein] => 3-Oxooctanoyl-[acp]. Hexanoyl-[acp] + Malonyl-[acyl-carrier protein] <=> 3-Oxooctanoyl-[acp] + CO2 + Acyl-carrier protein (R04957, EC 2.3.1.179, 2.3.1.41). Catalysed by 3-oxoacyl-[acyl-carrier-protein] synthase I: fabB; 3-oxoacyl-[acyl-carrier-protein] synthase II: fabF, ABWH87_11370, ABWH87_11375.
Step 10: 3-Oxooctanoyl-[acp] <=> (3R)-3-Hydroxyoctanoyl-[acyl-carrier protein]. (3R)-3-Hydroxyoctanoyl-[acyl-carrier protein] + NADP+ <=> 3-Oxooctanoyl-[acp] + NADPH + H+ (R04536, EC 1.1.1.100). Catalysed by 3-oxoacyl-[acyl-carrier protein] reductase: ABWH87_00610, ABWH87_02800, fabG, ABWH87_09470.
Step 11: (3R)-3-Hydroxyoctanoyl-[acyl-carrier protein] <=> trans-Oct-2-enoyl-[acp]. (3R)-3-Hydroxyoctanoyl-[acyl-carrier protein] <=> trans-Oct-2-enoyl-[acp] + H2O (R04537, EC 4.2.1.59). Catalysed by 3-hydroxyacyl-[acyl-carrier protein] dehydratase / trans-2-decenoyl-[acyl-carrier protein] isomerase: fabA; 3-hydroxyacyl-[acyl-carrier-protein] dehydratase: fabZ.
Step 12: trans-Oct-2-enoyl-[acp] <=> Octanoyl-[acp]. Octanoyl-[acp] + NAD+ <=> trans-Oct-2-enoyl-[acp] + NADH + H+ (R04958, EC 1.3.1.9). Catalysed by enoyl-[acyl-carrier protein] reductase I: fabI. Alternatively: Octanoyl-[acp] + NADP+ <=> trans-Oct-2-enoyl-[acp] + NADPH + H+ (R04959, EC 1.3.1.10). Catalysed by enoyl-[acyl-carrier protein] reductase I: fabI.
Step 13: Octanoyl-[acp] + Malonyl-[acyl-carrier protein] => 3-Oxodecanoyl-[acp]. Octanoyl-[acp] + Malonyl-[acyl-carrier protein] <=> 3-Oxodecanoyl-[acp] + CO2 + Acyl-carrier protein (R04960, EC 2.3.1.179, 2.3.1.41). Catalysed by 3-oxoacyl-[acyl-carrier-protein] synthase I: fabB; 3-oxoacyl-[acyl-carrier-protein] synthase II: fabF, ABWH87_11370, ABWH87_11375.
Step 14: 3-Oxodecanoyl-[acp] <=> (3R)-3-Hydroxydecanoyl-[acyl-carrier protein]. (3R)-3-Hydroxydecanoyl-[acyl-carrier protein] + NADP+ <=> 3-Oxodecanoyl-[acp] + NADPH (R04534, EC 1.1.1.100). Catalysed by 3-oxoacyl-[acyl-carrier protein] reductase: ABWH87_00610, ABWH87_02800, fabG, ABWH87_09470.
Step 15: (3R)-3-Hydroxydecanoyl-[acyl-carrier protein] <=> trans-Dec-2-enoyl-[acp]. (3R)-3-Hydroxydecanoyl-[acyl-carrier protein] <=> trans-Dec-2-enoyl-[acp] + H2O (R04535, EC 4.2.1.59). Catalysed by 3-hydroxyacyl-[acyl-carrier protein] dehydratase / trans-2-decenoyl-[acyl-carrier protein] isomerase: fabA; 3-hydroxyacyl-[acyl-carrier-protein] dehydratase: fabZ.
Step 16: trans-Dec-2-enoyl-[acp] <=> Decanoyl-[acp]. Decanoyl-[acp] + NAD+ <=> trans-Dec-2-enoyl-[acp] + NADH + H+ (R04961, EC 1.3.1.9). Catalysed by enoyl-[acyl-carrier protein] reductase I: fabI. Alternatively: Decanoyl-[acp] + NADP+ <=> trans-Dec-2-enoyl-[acp] + NADPH + H+ (R04962, EC 1.3.1.10). Catalysed by enoyl-[acyl-carrier protein] reductase I: fabI.
Step 17: Decanoyl-[acp] + Malonyl-[acyl-carrier protein] => 3-Oxododecanoyl-[acp]. Decanoyl-[acp] + Malonyl-[acyl-carrier protein] <=> 3-Oxododecanoyl-[acp] + CO2 + Acyl-carrier protein (R04963, EC 2.3.1.179, 2.3.1.41). Catalysed by 3-oxoacyl-[acyl-carrier-protein] synthase I: fabB; 3-oxoacyl-[acyl-carrier-protein] synthase II: fabF, ABWH87_11370, ABWH87_11375.
Step 18: 3-Oxododecanoyl-[acp] <=> (3R)-3-Hydroxydodecanoyl-[acyl-carrier protein]. (3R)-3-Hydroxydodecanoyl-[acyl-carrier protein] + NADP+ <=> 3-Oxododecanoyl-[acp] + NADPH + H+ (R04964, EC 1.1.1.100). Catalysed by 3-oxoacyl-[acyl-carrier protein] reductase: ABWH87_00610, ABWH87_02800, fabG, ABWH87_09470.
Step 19: (3R)-3-Hydroxydodecanoyl-[acyl-carrier protein] <=> trans-Dodec-2-enoyl-[acp]. (3R)-3-Hydroxydodecanoyl-[acyl-carrier protein] <=> trans-Dodec-2-enoyl-[acp] + H2O (R04965, EC 4.2.1.59). Catalysed by 3-hydroxyacyl-[acyl-carrier protein] dehydratase / trans-2-decenoyl-[acyl-carrier protein] isomerase: fabA; 3-hydroxyacyl-[acyl-carrier-protein] dehydratase: fabZ.
Step 20: trans-Dodec-2-enoyl-[acp] <=> Dodecanoyl-[acyl-carrier protein]. Dodecanoyl-[acyl-carrier protein] + NAD+ <=> trans-Dodec-2-enoyl-[acp] + NADH + H+ (R04724, EC 1.3.1.9). Catalysed by enoyl-[acyl-carrier protein] reductase I: fabI. Alternatively: Dodecanoyl-[acyl-carrier protein] + NADP+ <=> trans-Dodec-2-enoyl-[acp] + NADPH + H+ (R04725, EC 1.3.1.10). Catalysed by enoyl-[acyl-carrier protein] reductase I: fabI.
Step 21: Dodecanoyl-[acyl-carrier protein] + Malonyl-[acyl-carrier protein] => 3-Oxotetradecanoyl-[acp]. Dodecanoyl-[acyl-carrier protein] + Malonyl-[acyl-carrier protein] <=> 3-Oxotetradecanoyl-[acp] + CO2 + Acyl-carrier protein (R04726, EC 2.3.1.179, 2.3.1.41). Catalysed by 3-oxoacyl-[acyl-carrier-protein] synthase I: fabB; 3-oxoacyl-[acyl-carrier-protein] synthase II: fabF, ABWH87_11370, ABWH87_11375.
Step 22: 3-Oxotetradecanoyl-[acp] <=> (3R)-3-Hydroxytetradecanoyl-[acyl-carrier protein]. (3R)-3-Hydroxytetradecanoyl-[acyl-carrier protein] + NADP+ <=> 3-Oxotetradecanoyl-[acp] + NADPH + H+ (R04566, EC 1.1.1.100). Catalysed by 3-oxoacyl-[acyl-carrier protein] reductase: ABWH87_00610, ABWH87_02800, fabG, ABWH87_09470.
Step 23: (3R)-3-Hydroxytetradecanoyl-[acyl-carrier protein] <=> trans-Tetradec-2-enoyl-[acp]. (3R)-3-Hydroxytetradecanoyl-[acyl-carrier protein] <=> trans-Tetradec-2-enoyl-[acp] + H2O (R04568, EC 4.2.1.59). Catalysed by 3-hydroxyacyl-[acyl-carrier protein] dehydratase / trans-2-decenoyl-[acyl-carrier protein] isomerase: fabA; 3-hydroxyacyl-[acyl-carrier-protein] dehydratase: fabZ.
Step 24: trans-Tetradec-2-enoyl-[acp] <=> Tetradecanoyl-[acp]. Tetradecanoyl-[acp] + NAD+ <=> trans-Tetradec-2-enoyl-[acp] + NADH + H+ (R04966, EC 1.3.1.9). Catalysed by enoyl-[acyl-carrier protein] reductase I: fabI. Alternatively: Tetradecanoyl-[acp] + NADP+ <=> trans-Tetradec-2-enoyl-[acp] + NADPH + H+ (R04967, EC 1.3.1.10). Catalysed by enoyl-[acyl-carrier protein] reductase I: fabI.
Step 25: Tetradecanoyl-[acp] + Malonyl-[acyl-carrier protein] => 3-Oxohexadecanoyl-[acp]. Tetradecanoyl-[acp] + Malonyl-[acyl-carrier protein] <=> 3-Oxohexadecanoyl-[acp] + CO2 + Acyl-carrier protein (R04968, EC 2.3.1.179, 2.3.1.41). Catalysed by 3-oxoacyl-[acyl-carrier-protein] synthase I: fabB; 3-oxoacyl-[acyl-carrier-protein] synthase II: fabF, ABWH87_11370, ABWH87_11375.
Step 26: 3-Oxohexadecanoyl-[acp] <=> (3R)-3-Hydroxypalmitoyl-[acyl-carrier protein]. (3R)-3-Hydroxypalmitoyl-[acyl-carrier protein] + NADP+ <=> 3-Oxohexadecanoyl-[acp] + NADPH + H+ (R04543, EC 1.1.1.100). Catalysed by 3-oxoacyl-[acyl-carrier protein] reductase: ABWH87_00610, ABWH87_02800, fabG, ABWH87_09470.
Step 27: (3R)-3-Hydroxypalmitoyl-[acyl-carrier protein] <=> trans-Hexadec-2-enoyl-[acp]. (3R)-3-Hydroxypalmitoyl-[acyl-carrier protein] <=> trans-Hexadec-2-enoyl-[acp] + H2O (R04544, EC 4.2.1.59). Catalysed by 3-hydroxyacyl-[acyl-carrier protein] dehydratase / trans-2-decenoyl-[acyl-carrier protein] isomerase: fabA; 3-hydroxyacyl-[acyl-carrier-protein] dehydratase: fabZ.
Step 28: trans-Hexadec-2-enoyl-[acp] <=> Hexadecanoyl-[acp]. Hexadecanoyl-[acp] + NAD+ <=> trans-Hexadec-2-enoyl-[acp] + NADH + H+ (R04969, EC 1.3.1.9). Catalysed by enoyl-[acyl-carrier protein] reductase I: fabI. Alternatively: Hexadecanoyl-[acp] + NADP+ <=> trans-Hexadec-2-enoyl-[acp] + NADPH + H+ (R04970, EC 1.3.1.10). Catalysed by enoyl-[acyl-carrier protein] reductase I: fabI.

Fatty acid biosynthesis, initiation (module M00082, complete in this genome):
Step 1: Acetyl-CoA <=> Malonyl-CoA. ATP + Acetyl-CoA + HCO3- <=> ADP + Orthophosphate + Malonyl-CoA (R00742, EC 6.4.1.2). Catalysed by acetyl-CoA carboxylase, biotin carboxylase subunit: accC (ABWH87_06075), ABWH87_06830; acetyl-CoA carboxylase carboxyl transferase subunit alpha: ABWH87_17140; acetyl-CoA carboxylase carboxyl transferase subunit beta: accD (ABWH87_00055); acetyl-CoA carboxylase biotin carboxyl carrier protein: accB (ABWH87_06080).
Step 2: Malonyl-CoA => Malonyl-[acyl-carrier protein]. Malonyl-CoA + Acyl-carrier protein <=> CoA + Malonyl-[acyl-carrier protein] (R01626, EC 2.3.1.39). Catalysed by [acyl-carrier-protein] S-malonyltransferase: fabD (ABWH87_05135).
Step 3: From the substrate of step 1: Acetyl-CoA => Acetyl-[acyl-carrier protein]. Reaction R01624. No gene is listed for this step.
Step 4: Acetyl-[acyl-carrier protein] + Malonyl-[acyl-carrier protein] => Acetoacetyl-[acp]. Reaction R04355 (fabB, fabF, ABWH87_11370, ABWH87_11375), as in step 1 of module M00083.
* Alternative to steps 3-4: Acetyl-CoA + Malonyl-[acyl-carrier protein] => Acetoacetyl-[acp]. Acetyl-CoA + Malonyl-[acyl-carrier protein] <=> Acetoacetyl-[acp] + CoA + CO2 (R10707, EC 2.3.1.180). Catalysed by 3-oxoacyl-[acyl-carrier-protein] synthase III: ABWH87_05615.

Further reactions:
* Hexadecanoic acid => Palmitoyl-CoA. ATP + Hexadecanoic acid + CoA <=> AMP + Palmitoyl-CoA + Diphosphate (R01280, EC 6.2.1.3). Catalysed by long-chain-fatty-acid---CoA ligase: ABWH87_02585, ABWH87_12390, ABWH87_14650.
* Acyl-[acyl-carrier protein] + Malonyl-[acyl-carrier protein] => 3-Oxoacyl-[acyl-carrier protein]. Acyl-[acyl-carrier protein] + Malonyl-[acyl-carrier protein] <=> 3-Oxoacyl-[acyl-carrier protein] + CO2 + Acyl-carrier protein (R02768, EC 2.3.1.179, 2.3.1.41). Catalysed by 3-oxoacyl-[acyl-carrier-protein] synthase I: fabB; 3-oxoacyl-[acyl-carrier-protein] synthase II: fabF, ABWH87_11370, ABWH87_11375.
* 3-Oxoacyl-[acyl-carrier protein] <=> (3R)-3-Hydroxyacyl-[acyl-carrier protein]. (3R)-3-Hydroxyacyl-[acyl-carrier protein] + NADP+ <=> 3-Oxoacyl-[acyl-carrier protein] + NADPH + H+ (R02767, EC 1.1.1.100). Catalysed by 3-oxoacyl-[acyl-carrier protein] reductase: ABWH87_00610, ABWH87_02800, fabG, ABWH87_09470.
* (3R)-3-Hydroxyacyl-[acyl-carrier protein] <=> trans-2,3-Dehydroacyl-[acyl-carrier protein]. (3R)-3-Hydroxyacyl-[acyl-carrier protein] <=> trans-2,3-Dehydroacyl-[acyl-carrier protein] + H2O (R10208, EC 4.2.1.59). Catalysed by 3-hydroxyacyl-[acyl-carrier protein] dehydratase / trans-2-decenoyl-[acyl-carrier protein] isomerase: fabA; 3-hydroxyacyl-[acyl-carrier-protein] dehydratase: fabZ.
* trans-2,3-Dehydroacyl-[acyl-carrier protein] <=> Acyl-[acyl-carrier protein]. Acyl-[acyl-carrier protein] + NAD+ <=> trans-2,3-Dehydroacyl-[acyl-carrier protein] + NADH + H+ (R01403, EC 1.3.1.9). Catalysed by enoyl-[acyl-carrier protein] reductase I: fabI.
* trans-2,3-Dehydroacyl-[acyl-carrier protein] <=> Acyl-[acyl-carrier protein]. Acyl-[acyl-carrier protein] + NADP+ <=> trans-2,3-Dehydroacyl-[acyl-carrier protein] + NADPH + H+ (R01404, EC 1.3.1.10). Catalysed by enoyl-[acyl-carrier protein] reductase I: fabI.
* Hexadecanoyl-[acp] + Malonyl-[acyl-carrier protein] => 3-Oxostearoyl-[acp]. Hexadecanoyl-[acp] + Malonyl-[acyl-carrier protein] <=> 3-Oxostearoyl-[acp] + Acyl-carrier protein + CO2 (R07762, EC 2.3.1.179, 2.3.1.41). Catalysed by 3-oxoacyl-[acyl-carrier-protein] synthase I: fabB; 3-oxoacyl-[acyl-carrier-protein] synthase II: fabF, ABWH87_11370, ABWH87_11375.
* 3-Oxostearoyl-[acp] <=> (3R)-3-Hydroxyoctadecanoyl-[acyl-carrier protein]. 3-Oxostearoyl-[acp] + NADPH + H+ <=> (3R)-3-Hydroxyoctadecanoyl-[acyl-carrier protein] + NADP+ (R07763, EC 1.1.1.100). Catalysed by 3-oxoacyl-[acyl-carrier protein] reductase: ABWH87_00610, ABWH87_02800, fabG, ABWH87_09470.
* (3R)-3-Hydroxyoctadecanoyl-[acyl-carrier protein] <=> (2E)-Octadecenoyl-[acp]. (3R)-3-Hydroxyoctadecanoyl-[acyl-carrier protein] <=> (2E)-Octadecenoyl-[acp] + H2O (R07764, EC 2.3.1.-, 4.2.1.-). Catalysed by 3-hydroxyacyl-[acyl-carrier-protein] dehydratase: fabZ.
* (2E)-Octadecenoyl-[acp] <=> Octadecanoyl-[acyl-carrier protein]. (2E)-Octadecenoyl-[acp] + NADH + H+ <=> Octadecanoyl-[acyl-carrier protein] + NAD+ (R07765, EC 1.3.1.9). Catalysed by enoyl-[acyl-carrier protein] reductase I: fabI.
* trans-Dec-2-enoyl-[acp] <=> cis-Dec-3-enoyl-[acp] (R07639, EC 5.3.3.14). Catalysed by 3-hydroxyacyl-[acyl-carrier protein] dehydratase / trans-2-decenoyl-[acyl-carrier protein] isomerase: fabA.
* Long-chain fatty acid => Long-chain acyl-CoA. ATP + Long-chain fatty acid + CoA <=> AMP + Diphosphate + Long-chain acyl-CoA (R00390, EC 6.2.1.3). Catalysed by long-chain-fatty-acid---CoA ligase: ABWH87_02585, ABWH87_12390, ABWH87_14650.

Other genes on the map:
* ABWH87_05145: acyl carrier protein [K02078]
* ABWH87_13255: acyl carrier protein [K02078]

Modules complete in this genome:
* beta-Oxidation, acyl-CoA synthesis (M00086)
* Fatty acid biosynthesis, initiation (M00082)
* Fatty acid biosynthesis, elongation (M00083)
